One subsystem of Lactobacillus silagincola strain IWT5 (Tjmoutinho/Lactobacillus), a genome-scale metabolic model of Secundilactobacillus silagincola: 3 reactions and 2 genes.
The model file names no subsystems; reactions are grouped by the subsystem or pathway that their identifiers have in BiGG, VMH, KEGG or MetaCyc, so a group may be only a fragment of its pathway.

- H2O + NAD + 1-Hydroxy-2-naphthaldehyde <=> NADH + 2 H+ + 1-Hydroxy-2-naphthoate in the cytosol. rxn03921 (EC 1.2.1.-), encoded by 1714681_._3_._peg_._500.
- H2O + 2-Hydroxy-6-oxo-6-(2-carboxyphenyl)-hexa-2,4-dienoate <=> H+ + Oxopent-4-enoate + Phthalate in the cytosol. rxn07609 (EC 3.7.1.-), encoded by 1714681_._3_._peg_._318.
- H2O + NAD + o-Formylbenzoic acid <=> NADH + 2 H+ + Phthalate in the cytosol. 2-formylbenzoate:NAD+ oxidoreductase (EC 1.2.1.78), encoded by 1714681_._3_._peg_._500.

Genes: 1714681_._3_._peg_._500, 1714681_._3_._peg_._318

Subsystem: Polycyclic aromatic hydrocarbon degradation